LPS lipid A biosynthesis in Pseudomonas alkylphenolica

Class: Bacterial outer membrane biogenesis. Proteins placed by automatic annotation (unreviewed entries).

Member: glucosamine-1-phosphate N-acetyltransferase (EC 2.3.1.157); UDP-N-acetylglucosamine diphosphorylase (EC 2.7.7.23). Genes: glmU (GPJ81_00705, A0A6I6GZM1)
  alpha-D-glucosamine 1-phosphate + acetyl-CoA = N-acetyl-alpha-D-glucosamine 1-phosphate + CoA + H(+) [RHEA:13725]
  N-acetyl-alpha-D-glucosamine 1-phosphate + UTP + H(+) = UDP-N-acetyl-alpha-D-glucosamine + diphosphate [RHEA:13509]
Member: UDP-3-O-(3-hydroxymyristoyl)glucosamine N-acyltransferase (EC 2.3.1.191). Genes: lpxD (GPJ81_20540, A0A6I6HE99)
  a UDP-3-O-[(3R)-3-hydroxyacyl]-alpha-D-glucosamine + a (3R)-hydroxyacyl-[ACP] = a UDP-2-N,3-O-bis[(3R)-3-hydroxyacyl]-alpha-D-glucosamine + holo-[ACP] + H(+) [RHEA:53836]
Member: lipid-A-disaccharide synthase (EC 2.4.1.182). Genes: lpxB (GPJ81_20525, A0A6I6GWM0)
  a lipid X + a UDP-2-N,3-O-bis[(3R)-3-hydroxyacyl]-alpha-D-glucosamine = a lipid A disaccharide + UDP + H(+) [RHEA:67828]
